Porphyrin and chlorophyll metabolism in Agreia sp. Leaf335
Subsystem of Agreia_sp__Leaf335_SEED_model (roschlec/phdproject), a genome-scale metabolic model of Agreia sp. Leaf335. It holds 25 reactions and 19 genes.
The model file names no subsystems; reactions are grouped by the subsystem or pathway that their identifiers have in BiGG, VMH, KEGG or MetaCyc, so a group may be only a fragment of its pathway.

1. Uroporphyrinogen I carboxy-lyase, EC 4.1.1.37
   4 H+ + UroporphyrinogenI ⇌ 4 CO2 + CoproporphyrinogenI  (cytosol_0)
   Genes: fig|1736340.4.peg.28

2. 5 aminolevulinate hydro lyase adding 5 aminolevulinate and cyclizing porphobilinogen forming, EC 4.2.1.24
   2 5-Aminolevulinate → 2 H2O + H+ + Porphobilinogen  (cytosol_0)
   Genes: fig|1736340.4.peg.39

3. porphobilinogen 4 2 carboxyethyl 3 carboxymethylpyrrol 2 ylmethyltransferase hydrolysing, EC 2.5.1.61, 4.3.1.8
   H2O + 4 Porphobilinogen → 4 NH3 + Hydroxymethylbilane  (cytosol_0)
   Genes: fig|1736340.4.peg.36

4. Hydroxymethylbilane hydro-lyase(cyclizing), EC 4.2.1.75
   Hydroxymethylbilane ⇌ H2O + UroporphyrinogenIII  (cytosol_0)
   Genes: fig|1736340.4.peg.37 or fig|1736340.4.peg.1732

5. Uroporphyrinogen-III carboxy-lyase, EC 4.1.1.37
   4 H+ + UroporphyrinogenIII ⇌ 4 CO2 + CoproporphyrinogenIII  (cytosol_0)
   Genes: fig|1736340.4.peg.28

6. Coproporphyrinogen:oxygen oxidoreductase(decarboxylating), EC 1.3.3.3
   O2 + 2 H+ + CoproporphyrinogenIII ⇌ 2 H2O + 2 CO2 + ProtoporphyrinogenIX  (cytosol_0)
   Genes: fig|1736340.4.peg.1128

7. Protoporphyrinogen-IX:oxygen oxidoreductase, EC 1.3.3.4
   3 O2 + 2 ProtoporphyrinogenIX ⇌ 6 H2O + 2 Protoporphyrin  (cytosol_0)
   Genes: fig|1736340.4.peg.29

8. protoheme ferro lyase protoporphyrin forming, EC 4.99.1.1
   Protoporphyrin + Fe2+ ⇌ Heme + 2 H+  (cytosol_0)
   Genes: fig|1736340.4.peg.35

9. protoheme IX farnesyltransferase, EC 2.5.1.-
   H2O + Heme + Farnesyldiphosphate ⇌ PPi + H+ + hemeO  (cytosol_0)
   Genes: fig|1736340.4.peg.1317

10. (S)-4-Amino-5-oxopentanoate 4,5-aminomutase, EC 5.4.3.8
   5-Aminolevulinate ⇌ L-Glutamate1-semialdehyde  (cytosol_0)
   Genes: fig|1736340.4.peg.40

11. L glutamate semialdehyde NADP oxidoreductaseL glutamyl tRNAGlu forming, EC 1.2.1.70
   NADPH + H+ + L-Glutamyl-tRNA-Glu ⇌ NADP + L-Glutamate1-semialdehyde + tRNA-Glu  (cytosol_0)
   Genes: fig|1736340.4.peg.27

12. L-Glutamate:tRNA(Glu) ligase (AMP-forming), EC 6.1.1.17, 6.1.1.24
   ATP + L-Glutamate + tRNA-Glu → PPi + AMP + H+ + L-Glutamyl-tRNA-Glu  (cytosol_0)
   Genes: fig|1736340.4.peg.787

13. precorrin-8X methylmutase, EC 5.4.1.2, 5.4.99.60
   2 H+ + Cobalt-precorrin 8 ⇌ Cobyrinate  (cytosol_0)
   Genes: fig|1736340.4.peg.204

14. cobalt precorrin 5A acylhydrolase, EC 3.7.1.12
   H2O + Cobalt-precorrin 5 ⇌ Acetaldehyde + Cobalt-precorrin 5B  (cytosol_0)
   Genes: fig|1736340.4.peg.1761

15. S-Adenosyl-L-methionine:uroporphyrin-III C-methyltransferase, EC 4.99.1.4
   2 H+ + Siroheme ⇌ Sirohydrochlorin + Fe2+  (cytosol_0)
   Genes: fig|1736340.4.peg.1865 or fig|1736340.4.peg.1862

16. Fe(II):oxygen oxidoreductase, EC 1.16.3.1
   O2 + 4 H+ + 4 Fe2+ ⇌ 2 H2O + 4 fe3  (cytosol_0)
   Genes: fig|1736340.4.peg.1416 or fig|1736340.4.peg.1032

17. Precorrin 8X 11,12-methylmutase, EC 5.4.1.2, 5.4.99.61
   3 H+ + Precorrin 8 ⇌ Hydrogenobyrinate  (cytosol_0)
   Genes: fig|1736340.4.peg.204

18. ATP:cobinamide Cobeta-adenosyltransferase, EC 2.5.1.17
   H+ + ATP + Cobinamide → Triphosphate + Adenosyl cobinamide  (cytosol_0)
   Genes: unknown gene

19. Adenosyl cobinamide kinase, EC 2.7.1.156
   ATP + Adenosyl cobinamide ⇌ ADP + H+ + Adenosyl cobinamide phosphate  (cytosol_0)
   Genes: fig|1736340.4.peg.487

20. rxn04413, EC 2.7.1.156
   GTP + Adenosyl cobinamide ⇌ GDP + H+ + Adenosyl cobinamide phosphate  (cytosol_0)
   Genes: fig|1736340.4.peg.487

21. Adenosyl cobinamide phosphate guanyltransferase, EC 2.7.7.62
   GTP + Adenosyl cobinamide phosphate → H+ + PPi + Adenosylcobinamide-GDP  (cytosol_0)
   Genes: unknown gene

22. Adenosylcobalamin 5'-phosphate synthase, EC 2.7.8.26
   Adenosylcobinamide-GDP + alpha-Ribazole → Calomide + GMP + H+  (cytosol_0)
   Genes: unknown gene

23. Nicotinate nucleotide dimethylbenzimidazole phospho D ribosyltransferase, EC 2.4.2.21
   Dimethylbenzimidazole + Nicotinate ribonucleotide → H+ + Niacin + alpha-Ribazole 5'-phosphate  (cytosol_0)
   Genes: unknown gene

24. alpha-ribazole 5-phosphate phosphatase, EC 3.1.3.73
   H2O + alpha-Ribazole 5'-phosphate → Phosphate + alpha-Ribazole  (cytosol_0)
   Genes: unknown gene

25. S-Adenosyl-L-methionine:uroporphyrin-III C-methyltransferase, EC 1.3.1.76
   NAD + Precorrin 2 → Sirohydrochlorin + 2 H+ + NADH  (cytosol_0)
   Genes: unknown gene